L-ascorbate biosynthesis in Streptomyces marianii

Class: Cofactor biosynthesis. Proteins placed by automatic annotation (unreviewed entries).

Other members. Genes: FEF34_08990 (A0A5R9E2T1)
